Organism: Micromonas commoda
Source: MapMan bin assignment (PLAZA 5.0)

Genes assigned to this bin (1):
- MCO16G028

MapMan bin: RNA biosynthesis > RNA polymerase II-dependent transcription > transcription co-activation > SAGA complex > SPT recruitment module > assembly platform component TRA1
Identifier: 15.3.4.3.3.1
Parent bin: RNA biosynthesis > RNA polymerase II-dependent transcription > transcription co-activation > SAGA complex > SPT recruitment module
